Chlorocyclohexane and chlorobenzene degradation - Pseudomonas wadenswilerensis B21-022
KEGG pathway pwd00361
Organism: Pseudomonas wadenswilerensis B21-022
Derived from the reference map by orthology, which does not show that the pathway is active here.
Only part of this genome's gene assignments is listed here.
Class: Metabolism > Xenobiotics biodegradation and metabolism

[Reactions]
  4-Chlorocatechol => 3-Chloro-cis,cis-muconate. 4-Chlorocatechol + Oxygen <=> 3-Chloro-cis,cis-muconate (R04258, EC 1.13.11.1). Catalysed by catechol 1,2-dioxygenase: catA (LOY45_26615).
  Tetrachlorocatechol => Tetrachloro-cis,cis-muconate. Tetrachlorocatechol + Oxygen <=> Tetrachloro-cis,cis-muconate (R09134, EC 1.13.11.1). Catalysed by catechol 1,2-dioxygenase: catA.
